Menaquinone biosynthesis in Chryseotalea sanaruensis

Class: Quinol/quinone metabolism. Proteins placed by automatic annotation (unreviewed entries).

Sub-pathway: menaquinol from 1,4-dihydroxy-2-naphthoate
Step 1 of 2: 1,4-dihydroxy-2-naphthoate polyprenyltransferase (EC 2.5.1.74). Genes: menA (SanaruYs_25160, A0A401UBM2)
  an all-trans-polyprenyl diphosphate + 1,4-dihydroxy-2-naphthoate + H(+) = a 2-demethylmenaquinol + CO2 + diphosphate [RHEA:26478]
Step 2 of 2: demethylmenaquinone methyltransferase (EC 2.1.1.163). Genes: ubiE (SanaruYs_03770, A0A401U5L0)
  a 2-demethylmenaquinol + S-adenosyl-L-methionine = a menaquinol + S-adenosyl-L-homocysteine + H(+) [RHEA:42640]

Not placed at a step:
Member: 2-succinyl-5-enolpyruvyl-6-hydroxy-3-cyclohexene-1-carboxylic-acid synthase (EC 2.2.1.9). Genes: menD (SanaruYs_15860, A0A401U8Z4)
  isochorismate + 2-oxoglutarate + H(+) = 5-enolpyruvoyl-6-hydroxy-2-succinyl-cyclohex-3-ene-1-carboxylate + CO2 [RHEA:25593]
Member: 1,4-dihydroxy-2-naphthoyl-CoA synthase (EC 4.1.3.36). Genes: menB (SanaruYs_15870, A0A401U8Z2)
  2-succinylbenzoyl-CoA + H(+) = 1,4-dihydroxy-2-naphthoyl-CoA + H2O [RHEA:26562]
